Glycolysis in Neolamprologus brichardi

Class: Carbohydrate degradation. Proteins placed by automatic annotation (unreviewed entries).

Sub-pathway: D-glyceraldehyde 3-phosphate and glycerone phosphate from D-glucose
Step 1 of 4: hexokinase (EC 2.7.1.1); glucokinase (EC 2.7.1.2). Genes: ENSNBRG00000005045.1 (A0A3Q4GD10), ENSNBRG00000005272.1 (A0A3Q4GT55), ENSNBRG00000009259.1 (A0A3Q4H7L6), ENSNBRG00000015412.1 (A0A3Q4HAQ0), ENSNBRG00000005193.1 (A0A3Q4MDZ9)
  D-glucose + ATP = D-glucose 6-phosphate + ADP + H(+) [RHEA:17825]
  a D-hexose + ATP = a D-hexose 6-phosphate + ADP + H(+) [RHEA:22740]
Step 1 of 4: hexokinase (EC 2.7.1.1); glucokinase (EC 2.7.1.2). Genes: ENSNBRG00000005193.1 (A0A3Q4GEN4), ENSNBRG00000009259.1 (A0A3Q4GRT9), ENSNBRG00000008438.1 (A0A3Q4GUN9)
  D-glucose + ATP = D-glucose 6-phosphate + ADP + H(+) [RHEA:17825]
  a D-hexose + ATP = a D-hexose 6-phosphate + ADP + H(+) [RHEA:22740]
  D-fructose + ATP = D-fructose 6-phosphate + ADP + H(+) [RHEA:16125]
Step 1 of 4: hexokinase (EC 2.7.1.1); glucokinase (EC 2.7.1.2); mannokinase (EC 2.7.1.7). Genes: ENSNBRG00000020875.1 (A0A3Q4I9Y8)
  D-glucose + ATP = D-glucose 6-phosphate + ADP + H(+) [RHEA:17825]
  a D-hexose + ATP = a D-hexose 6-phosphate + ADP + H(+) [RHEA:22740]
  D-fructose + ATP = D-fructose 6-phosphate + ADP + H(+) [RHEA:16125]
  D-mannose + ATP = D-mannose 6-phosphate + ADP + H(+) [RHEA:11028]
Step 2 of 4: glucose-6-phosphate isomerase (EC 5.3.1.9). Genes: pgi (A0A3Q4GNG6)
  alpha-D-glucose 6-phosphate = beta-D-fructose 6-phosphate [RHEA:11816]
Step 3 of 4: 6-phosphofructokinase (EC 2.7.1.11). Genes: ENSNBRG00000002290.1 (A0A3Q4G3I3), ENSNBRG00000011260.1 (A0A3Q4GX30), ENSNBRG00000011230.1 (A0A3Q4H3N1), ENSNBRG00000013162.1 (A0A3Q4H5S2), ENSNBRG00000015848.1 (A0A3Q4HJ83), ENSNBRG00000016638.1 (A0A3Q4MXE0)
  beta-D-fructose 6-phosphate + ATP = beta-D-fructose 1,6-bisphosphate + ADP + H(+) [RHEA:16109]
Step 4 of 4: fructose-bisphosphate aldolase (EC 4.1.2.13). Genes: ENSNBRG00000008313.1 (A0A3Q4H396), ENSNBRG00000012468.1 (A0A3Q4H7T4), ENSNBRG00000009957.1 (A0A3Q4H8K5), ENSNBRG00000020013.1 (A0A3Q4HY51)
  beta-D-fructose 1,6-bisphosphate = D-glyceraldehyde 3-phosphate + dihydroxyacetone phosphate [RHEA:14729]

Sub-pathway: D-glyceraldehyde 3-phosphate from glycerone phosphate
Step 1 of 1: triose-phosphate isomerase (EC 5.3.1.1); methylglyoxal synthase (EC 4.2.3.3). Genes: ENSNBRG00000001907.1 (A0A3Q4GI49), ENSNBRG00000021445.1 (A0A3Q4I0H7)
  D-glyceraldehyde 3-phosphate = dihydroxyacetone phosphate [RHEA:18585]
  dihydroxyacetone phosphate = methylglyoxal + phosphate [RHEA:17937]

Sub-pathway: pyruvate from D-glyceraldehyde 3-phosphate
Step 1 of 5: glyceraldehyde-3-phosphate dehydrogenase (phosphorylating) (EC 1.2.1.12); glyceraldehyde-3-phosphate dehydrogenase (NAD(P)(+)) (phosphorylating) (EC 1.2.1.59). Genes: ENSNBRG00000009787.1 (A0A3Q4MK17)
  D-glyceraldehyde 3-phosphate + phosphate + NAD(+) = (2R)-3-phospho-glyceroyl phosphate + NADH + H(+) [RHEA:10300]
Step 1 of 5: glyceraldehyde-3-phosphate dehydrogenase (phosphorylating) (EC 1.2.1.12); glyceraldehyde-3-phosphate dehydrogenase (NAD(P)(+)) (phosphorylating) (EC 1.2.1.59). Genes: ENSNBRG00000000547.1 (A0A3Q4FY68), ENSNBRG00000002965.1 (A0A3Q4M7C8)
  D-glyceraldehyde 3-phosphate + phosphate + NAD(+) = (2R)-3-phospho-glyceroyl phosphate + NADH + H(+) [RHEA:10300]
  S-nitroso-L-cysteinyl-[GAPDH] + L-cysteinyl-[protein] = L-cysteinyl-[GAPDH] + S-nitroso-L-cysteinyl-[protein] [RHEA:66684]
Step 2 of 5: phosphoglycerate kinase (EC 2.7.2.3). Genes: ENSNBRG00000009649.1 (A0A3Q4MJT1)
  (2R)-3-phosphoglycerate + ATP = (2R)-3-phospho-glyceroyl phosphate + ADP [RHEA:14801]
Step 4 of 5: phosphopyruvate hydratase (EC 4.2.1.11). Genes: ENSNBRG00000007682.1 (A0A3Q4GKA5), ENSNBRG00000018850.1 (A0A3Q4HUG1), ENSNBRG00000023203.1 (A0A3Q4I8L7)
  (2R)-2-phosphoglycerate = phosphoenolpyruvate + H2O [RHEA:10164]
Step 5 of 5: pyruvate kinase (EC 2.7.1.40). Genes: ENSNBRG00000002607.1 (A0A3Q4G4W1), ENSNBRG00000003002.1 (A0A3Q4G621), ENSNBRG00000010179.1 (A0A3Q4GZZ4)
  pyruvate + ATP = phosphoenolpyruvate + ADP + H(+) [RHEA:18157]

Not placed at a step:
Other members. Genes: ENSNBRG00000022485.1 (A0A3Q4HZI7), ENSNBRG00000021492.1 (A0A3Q4I345)
